A KEGG organism pathway
Organism: Yinghuangia sp. ASG 101 (Prokaryotes > Bacteria > Actinomycetota > Yinghuangia)
Derived from the reference map by orthology, which does not show that the pathway is active here.

Reactions
* Urea => CO2. Urea + H2O <=> CO2 + 2 Ammonia (R00131, EC 3.5.1.5). Catalysed by urease subunit alpha: ureC (LO772_03670), LO772_09225; urease subunit beta: LO772_03675; urease subunit gamma: LO772_03685, LO772_09235.
* Urea => Urea-1-carboxylate. ATP + Urea + HCO3- <=> ADP + Orthophosphate + Urea-1-carboxylate (R00774, EC 6.3.4.6). Catalysed by urea/guanidine carboxylase: uca (LO772_07690).
* Urea-1-carboxylate => CO2. Urea-1-carboxylate + H2O <=> 2 CO2 + 2 Ammonia (R00005, EC 3.5.1.54). Catalysed by allophanate hydrolase: atzF (LO772_02755), atzF (LO772_07685).
* Urea => HCO3-. Urea + 2 H2O <=> HCO3- + 2 Ammonia (R13420, EC 3.5.1.5). Catalysed by urease subunit alpha: ureC, LO772_09225; urease subunit beta: LO772_03675; urease subunit gamma: LO772_03685, LO772_09235.
* Cyanuric acid => 1-Carboxybiuret. Cyanuric acid + H2O <=> 1-Carboxybiuret (R12332, EC 3.5.2.15). Catalysed by cyanuric acid amidohydrolase: LO772_02745.
* Biuret => Urea-1-carboxylate. Biuret + H2O <=> Urea-1-carboxylate + Ammonia (R05563, EC 3.5.1.84). Catalysed by biuret amidohydrolase: LO772_02760.
* ATP + Guanidine + HCO3- <=> ADP + Orthophosphate + Carboxyguanidine (R13626, EC 6.3.4.26). Catalysed by urea/guanidine carboxylase: uca.

The pathway described above: Atrazine degradation - Yinghuangia sp. ASG 101
KEGG pathway yia00791
Class: Metabolism > Xenobiotics biodegradation and metabolism
